Inositol phosphate metabolism in Curvibacter gracilis ATCC BAA 807
Subsystem of AGORA2 Curvibacter gracilis ATCC BAA 807, a genome-scale metabolic model of Curvibacter gracilis ATCC BAA 807, version 2.01. It holds 3 reactions and 2 genes.

- H2O + 1D-myo-inositol 1-phosphate(2-) -> myo-inositol + phosphate in the cytosol. Myo-Inositol 1-Phosphatase (EC 3.1.3.25), encoded by L880_RS0120275 or L880_RS0107485.
- H2O + 1D-myo-inositol 3-phosphate(2-) -> myo-inositol + phosphate in the cytosol. Myo-Inositol 3-Phosphatase (EC 3.1.3.25), encoded by L880_RS0120275 or L880_RS0107485.
- H2O + 1D-myo-inositol 4-phosphate(2-) -> myo-inositol + phosphate in the cytosol. Myo-Inositol 4-Phosphatase (EC 3.1.3.25), encoded by L880_RS0120275 or L880_RS0107485.

Genes: L880_RS0120275, L880_RS0107485